Organism: Herminiimonas arsenicoxydans, genome GCA_000026125.1 (Betaproteobacteria); 9 of 12 orthologous groups of one pathway present.

- AtpA, FoF1-type ATP synthase, alpha subunit (COG0056; EC 7.1.2.2): HEAR3407 (CAL63508.1, 511 aa)
- AtpD, FoF1-type ATP synthase, beta subunit (COG0055; EC 7.1.2.2): HEAR3405 (CAL63506.1, 466 aa)
- AtpG, FoF1-type ATP synthase, gamma subunit (COG0224; EC 7.1.2.2): HEAR3406 (CAL63507.1, 289 aa)
- AtpH, FoF1-type ATP synthase, delta subunit (COG0712; EC 7.1.2.2): HEAR3408 (CAL63509.1, 177 aa)
- AtpC, FoF1-type ATP synthase, epsilon subunit (COG0355; EC 7.1.2.2): HEAR3404 (CAL63505.1, 140 aa)
- AtpB, FoF1-type ATP synthase, membrane subunit a (COG0356; EC 7.1.2.2): HEAR3411 (CAL63512.1, 281 aa)
- AtpF, FoF1-type ATP synthase, membrane subunit b or b' (COG0711; EC 7.1.2.2): HEAR3409 (CAL63510.1, 156 aa)
- AtpE, FoF1-type ATP synthase, membrane subunit c/Archaeal/vacuolar-type H+-ATPase, subunit K (COG0636; EC 7.1.2.2): HEAR3410 (CAL63511.1, 81 aa)
- AtpI, FoF1-type ATP synthase accessory protein AtpI (COG3312; EC 7.1.2.2): HEAR3412 (CAL63513.1, 112 aa)
Not found in this genome: AtpZ (COG5336), Atp1 (COG5756), AtpR (COG5757)

Pathway or system: FoF1-type ATP synthase.
